A KEGG organism pathway
Organism: Ruania suaedae (Prokaryotes > Bacteria > Actinomycetota > Ruania)
The steps and any description are KEGG's general ones. This genome's genes are matched to them by orthology.

[Reactions]
* 3-Cyano-L-alanine => gamma-Glutamyl-beta-cyanoalanine. 3-Cyano-L-alanine + L-Glutamate <=> gamma-Glutamyl-beta-cyanoalanine + H2O (R03970, EC 2.3.2.2). Catalysed by gamma-glutamyltranspeptidase / glutathione hydrolase: LQF12_16190, LQF12_00870.
* 3-Aminopropiononitrile => gamma-Glutamyl-beta-aminopropiononitrile. 3-Aminopropiononitrile + L-Glutamate <=> gamma-Glutamyl-beta-aminopropiononitrile + H2O (R03971, EC 2.3.2.2). Catalysed by gamma-glutamyltranspeptidase / glutathione hydrolase: LQF12_16190, LQF12_00870.
* Dhurrin => (S)-4-Hydroxymandelonitrile. Dhurrin + H2O <=> (S)-4-Hydroxymandelonitrile + beta-D-Glucose (R10035, EC 3.2.1.21). Catalysed by beta-glucosidase: LQF12_02990; beta-glucosidase: LQF12_11430, LQF12_01150, LQF12_03560, LQF12_13890.
* Glycine <=> L-Serine. 5,10-Methylenetetrahydrofolate + Glycine + H2O <=> Tetrahydrofolate + L-Serine (R00945, EC 2.1.2.1). Catalysed by glycine hydroxymethyltransferase: LQF12_04570.
* Prunasin => Mandelonitrile. Prunasin + H2O <=> Mandelonitrile + D-Glucose (R02558, EC 3.2.1.21). Catalysed by beta-glucosidase: LQF12_02990; beta-glucosidase: LQF12_11430, LQF12_01150, LQF12_03560, LQF12_13890.
* Amygdalin => Prunasin. Prunasin + D-Glucose <=> Amygdalin + H2O (R02985, EC 3.2.1.21). Catalysed by beta-glucosidase: LQF12_02990; beta-glucosidase: LQF12_11430, LQF12_01150, LQF12_03560, LQF12_13890.
* Lotaustralin => (2R)-2-Hydroxy-2-methylbutanenitrile. Lotaustralin + H2O <=> (2R)-2-Hydroxy-2-methylbutanenitrile + beta-D-Glucose (R10039, EC 3.2.1.21). Catalysed by beta-glucosidase: LQF12_02990; beta-glucosidase: LQF12_11430, LQF12_01150, LQF12_03560, LQF12_13890.
* Linamarin => Acetone cyanohydrin. Linamarin + H2O <=> Acetone cyanohydrin + beta-D-Glucose (R10040, EC 3.2.1.21). Catalysed by beta-glucosidase: LQF12_02990; beta-glucosidase: LQF12_11430, LQF12_01150, LQF12_03560, LQF12_13890.

Name of this pathway: Cyanoamino acid metabolism - Ruania suaedae
KEGG pathway rsua00460
Class: Metabolism > Metabolism of other amino acids
